N(7)-methylguanine-tRNA biosynthesis in Amphiprion percula

Class: tRNA modification. Proteins placed by automatic annotation (unreviewed entries).

Member: tRNA (guanine(46)-N(7))-methyltransferase (EC 2.1.1.33). Genes: METTL1 (A0A3P8SNI1)
  guanosine(46) in tRNA + S-adenosyl-L-methionine = N(7)-methylguanosine(46) in tRNA + S-adenosyl-L-homocysteine [RHEA:42708]
Other members. Genes: ENSAPEG00000024095.1 (A0A3P8U966)
